Target: POLR2E
Organism: Homo sapiens
Evidence: text mining, prediction, high-throughput screens or automatic expansion of pathway diagrams; not curated as such by hand
Identifier: P19388
Protein name: DNA-directed RNA polymerases I, II, and III subunit RPABC1

Text-mined or predicted regulation:
Transcription factors without a cited paper, each regulates transcription of POLR2E: BATF, BRCA1, MAX, MYC [ENCODE-proximal]; EGR1, ETS1, VDR [PAZAR, DoRothEA confidence D]; ZBTB33 [ENCODE-proximal, ReMap, DoRothEA confidence D]